L-methionine biosynthesis via de novo pathway in Amazonocrinis nigriterrae CENA67

Class: Amino-acid biosynthesis. Proteins placed by automatic annotation (unreviewed entries).

Sub-pathway: L-homoserine from L-aspartate
Step 1 of 3: aspartate kinase (EC 2.7.2.4). Genes: I8748_02275 (A0A8J7HLY9)
  L-aspartate + ATP = 4-phospho-L-aspartate + ADP [RHEA:23776]
Step 2 of 3: aspartate-semialdehyde dehydrogenase (EC 1.2.1.11). Genes: asd (I8748_24640, A0A8J7LB04)
  L-aspartate 4-semialdehyde + phosphate + NADP(+) = 4-phospho-L-aspartate + NADPH + H(+) [RHEA:24284]
Step 3 of 3: homoserine dehydrogenase (EC 1.1.1.3). Genes: I8748_24580 (A0A8J7HVZ7)
  L-homoserine + NADP(+) = L-aspartate 4-semialdehyde + NADPH + H(+) [RHEA:15761]

Sub-pathway: L-methionine from L-homocysteine (MetH route)
Step 1 of 1: methionine synthase (EC 2.1.1.13). Genes: metH (I8748_16790, A0A8J7HQX3)
  (6S)-5-methyl-5,6,7,8-tetrahydrofolate + L-homocysteine = (6S)-5,6,7,8-tetrahydrofolate + L-methionine [RHEA:11172]
